A KEGG organism pathway
Organism: Rhizobium binae (Prokaryotes > Bacteria > Alphaproteobacteria > Rhizobium)
Derived from the reference map by orthology, which does not show that the pathway is active here.

Reactions
- 1D-myo-Inositol 3-phosphate => myo-Inositol. 1D-myo-Inositol 3-phosphate + H2O <=> myo-Inositol + Orthophosphate (R01187, EC 3.1.3.25). Catalysed by myo-inositol-1(or 4)-monophosphatase: J2J99_04440, J2J99_18625, J2J99_25395, J2J99_33500, J2J99_33575.
- Inositol 1-phosphate => myo-Inositol. Inositol 1-phosphate + H2O <=> myo-Inositol + Orthophosphate (R01185, EC 3.1.3.25). Catalysed by myo-inositol-1(or 4)-monophosphatase: J2J99_04440, J2J99_18625, J2J99_25395, J2J99_33500, J2J99_33575.
- myo-Inositol <=> 2,4,6/3,5-Pentahydroxycyclohexanone. myo-Inositol + NAD+ <=> 2,4,6/3,5-Pentahydroxycyclohexanone + NADH + H+ (R01183, EC 1.1.1.18). Catalysed by myo-inositol 2-dehydrogenase / D-chiro-inositol 1-dehydrogenase: iolG (J2J99_16580).
- 2,4,6/3,5-Pentahydroxycyclohexanone <=> 3D-3,5/4-Trihydroxycyclohexane-1,2-dione. 2,4,6/3,5-Pentahydroxycyclohexanone <=> 3D-3,5/4-Trihydroxycyclohexane-1,2-dione + H2O (R02782, EC 4.2.1.44). Catalysed by inosose dehydratase: iolE (J2J99_07105).
- 3D-3,5/4-Trihydroxycyclohexane-1,2-dione => 5-Deoxy-D-glucuronate. 3D-3,5/4-Trihydroxycyclohexane-1,2-dione + H2O <=> 5-Deoxy-D-glucuronate (R08603, EC 3.7.1.22). Catalysed by 3D-(3,5/4)-trihydroxycyclohexane-1,2-dione acylhydrolase (decyclizing): iolD (J2J99_07110).
- 5-Deoxy-D-glucuronate <=> 2-Deoxy-5-keto-D-gluconic acid (R08503, EC 5.3.1.30). Catalysed by 5-deoxy-glucuronate isomerase: iolB (J2J99_07100), J2J99_24575.
- 2-Deoxy-5-keto-D-gluconic acid => 2-Deoxy-5-keto-D-gluconic acid 6-phosphate. 2-Deoxy-5-keto-D-gluconic acid + ATP <=> 2-Deoxy-5-keto-D-gluconic acid 6-phosphate + ADP (R05661, EC 2.7.1.92). Catalysed by 5-dehydro-2-deoxygluconokinase: iolC (J2J99_07115).
- 3-Oxopropanoate => Acetyl-CoA. 3-Oxopropanoate + CoA + NAD+ <=> Acetyl-CoA + CO2 + NADH + H+ (R00705, EC 1.2.1.18, 1.2.1.27). Catalysed by malonate-semialdehyde dehydrogenase (acetylating) / methylmalonate-semialdehyde dehydrogenase: J2J99_03915.
- 3-Oxopropanoate => Acetyl-CoA. 3-Oxopropanoate + CoA + NADP+ <=> Acetyl-CoA + CO2 + NADPH + H+ (R00706, EC 1.2.1.18). Catalysed by malonate-semialdehyde dehydrogenase (acetylating) / methylmalonate-semialdehyde dehydrogenase: J2J99_03915.
- Glycerone phosphate => D-Glyceraldehyde 3-phosphate. D-Glyceraldehyde 3-phosphate <=> Glycerone phosphate (R01015, EC 5.3.1.1). Catalysed by triosephosphate isomerase (TIM): J2J99_11430.
- myo-Inositol 4-phosphate => myo-Inositol. myo-Inositol 4-phosphate + H2O <=> myo-Inositol + Orthophosphate (R01186, EC 3.1.3.25). Catalysed by myo-inositol-1(or 4)-monophosphatase: J2J99_04440, J2J99_18625, J2J99_25395, J2J99_33500, J2J99_33575.
- 1D-chiro-Inositol <=> 1-Keto-D-chiro-inositol. 1D-chiro-Inositol + NAD+ <=> 1-Keto-D-chiro-inositol + NADH + H+ (R09951, EC 1.1.1.369). Catalysed by myo-inositol 2-dehydrogenase / D-chiro-inositol 1-dehydrogenase: iolG.
- 1-Keto-D-chiro-inositol <=> 2,4,6/3,5-Pentahydroxycyclohexanone (R09952, EC 5.3.99.11). Catalysed by 2-keto-myo-inositol isomerase: J2J99_29180.

This pathway is Inositol phosphate metabolism - Rhizobium binae.
KEGG pathway rbq00562
Class: Metabolism > Carbohydrate metabolism
